Organism: Pitta sordida. Proteins placed by automatic annotation (unreviewed entries).

Sub-pathway: isocitrate from oxaloacetate
Step 2 of 2: aconitate hydratase (EC 4.2.1.3). Genes: Aco2 (PITSOR_R05333, A0A851F9V7)
  citrate = D-threo-isocitrate [RHEA:10336]

Sub-pathway: succinate from succinyl-CoA (ligase route)
Step 1 of 1: succinate--CoA ligase (ADP-forming) (EC 6.2.1.5). Genes: Sucla2 (PITSOR_R06635, A0A851FEC5)
  succinate + ATP + CoA = succinyl-CoA + ADP + phosphate [RHEA:17661]
Step 1 of 1: succinate--CoA ligase (GDP-forming) (EC 6.2.1.4). Genes: Suclg2 (PITSOR_R13062, A0A851FCX3)
  GTP + succinate + CoA = succinyl-CoA + GDP + phosphate [RHEA:22120]

Sub-pathway: fumarate from succinate (eukaryal route)
Step 1 of 1: succinate dehydrogenase (EC 1.3.5.1). Genes: Sdhb (PITSOR_R10869, A0A851F6G4)
  a quinone + succinate = fumarate + a quinol [RHEA:40523]

Sub-pathway: (S)-malate from fumarate
Step 1 of 1: fumarate hydratase (EC 4.2.1.2). Genes: Fh (PITSOR_R05104, A0A851FTL1)
  (S)-malate = fumarate + H2O [RHEA:12460]

Pathway: tricarboxylic acid cycle (carbohydrate metabolism) in Pitta sordida.
